One subsystem of AGORA2 Fenollaria timonensis GD5, a genome-scale metabolic model of Fenollaria timonensis GD5, version 2.01: 9 reactions and 8 genes.

1. cystathionine b-lyase, EC 4.4.1.8
   L-cystathionine + H2O → L-homocysteine + Ammonium + Pyruvate  (cytosol)
   Genes: BN3004_RS05860

2. 5 methyltetrahydropteroyltriglutamate homocysteine S methyltransferase, EC 2.1.1.14
   5 Methyltetrahydropteroyltri L glutamate + L-homocysteine → L-methionine + Tetrahydropteroyltri L glutamate  (cytosol)
   Genes: BN3004_RS01520

3. methionine adenosyltransferase, reversible
   ATP + H2O + L-methionine ⇌ S-Adenosyl-L-methionine + phosphate + Diphosphate  (cytosol)
   Genes: BN3004_RS01295

4. Methyltransferase, EC 2.1.1.-
   5 Methyltetrahydropteroyltri L glutamate + S-Adenosyl-L-homocysteine + H+ ⇌ S-Adenosyl-L-methionine + Tetrahydropteroyltri L glutamate  (cytosol)
   Genes: BN3004_RS01520

5. S-Adenosyl-L-methionine DNA cytosine-5--methyltransferase
   S-Adenosyl-L-methionine + DNA cytosine → S-Adenosyl-L-homocysteine + DNA 5-methylcytosine + H+  (cytosol)
   Genes: BN3004_RS03070

6. L-methionine-S-oxide reductase, reversible, EC 1.8.4.13, 1.8.4.14
   L-Methionine Sulfoxide + Reduced thioredoxin ⇌ H2O + L-methionine + Oxidized thioredoxin  (cytosol)
   Genes: BN3004_RS04145

7. L-methionine-R-sulfoxide reductase, EC 1.8.4.14
   L-methionine-R-sulfoxide + Reduced thioredoxin → H2O + L-methionine + Oxidized thioredoxin  (cytosol)
   Genes: BN3004_RS04145

8. RE3009C
   Phosphoadenosine phosphosulfate + Reduced thioredoxin → 2 H+ + adenosine 3,5-bismonophosphate(4-) + Sulfite + Oxidized thioredoxin  (cytosol)
   Genes: BN3004_RS05995

9. L-Serine Ammonia-Lyase Ec:4.3.1.17
   L-serine → Ammonium + Pyruvate  (cytosol)
   Genes: BN3004_RS07095 and BN3004_RS07100

Subsystem: Methionine and cysteine metabolism